Organism: Brassica oleracea var. oleracea. Proteins placed by automatic annotation (unreviewed entries).

Member: tRNA (guanine(46)-N(7))-methyltransferase (EC 2.1.1.33). Genes: Bo7g096480 (A0A0D3DCZ7)
  guanosine(46) in tRNA + S-adenosyl-L-methionine = N(7)-methylguanosine(46) in tRNA + S-adenosyl-L-homocysteine [RHEA:42708]
Other members. Genes: Bo8g001270 (A0A0D3DIL9), Bo8g116110 (A0A0D3DZ64)

Pathway: N(7)-methylguanine-tRNA biosynthesis (trna modification) in Brassica oleracea var. oleracea.
